Organism: Brachypodium distachyon
Source: MapMan bin assignment (PLAZA 5.0)

Genes assigned to this bin (1):
- LOC100834226 (E3 ubiquitin-protein ligase PRT1)

MapMan bin: Protein homeostasis > ubiquitin-proteasome system > N-degron pathways > Arg/N-degron pathway > Arg/N-recognin activities > type-II-residues E3 ubiquitin ligase (PRT1)
Identifier: 19.2.1.2.2.2
Parent bin: Protein homeostasis > ubiquitin-proteasome system > N-degron pathways > Arg/N-degron pathway > Arg/N-recognin activities
